UMP biosynthesis via de novo pathway in Prauserella sediminis

Class: Pyrimidine metabolism. Proteins placed by automatic annotation (unreviewed entries).

Sub-pathway: (S)-dihydroorotate from bicarbonate
Step 1 of 3: carbamoyl-phosphate synthase (glutamine-hydrolyzing) (EC 6.3.5.5); glutaminase (EC 3.5.1.2). Genes: carA (FB384_004727, A0A839XXG5)
  hydrogencarbonate + L-glutamine + 2 ATP + H2O = carbamoyl phosphate + L-glutamate + 2 ADP + phosphate + 2 H(+) [RHEA:18633]
  L-glutamine + H2O = L-glutamate + NH4(+) [RHEA:15889]
Step 1 of 3: carbamoyl-phosphate synthase (glutamine-hydrolyzing) (EC 6.3.5.5); carbamoyl-phosphate synthase (ammonia) (EC 6.3.4.16). Genes: carB (FB384_004728, A0A839XUQ3)
  hydrogencarbonate + L-glutamine + 2 ATP + H2O = carbamoyl phosphate + L-glutamate + 2 ADP + phosphate + 2 H(+) [RHEA:18633]
  hydrogencarbonate + NH4(+) + 2 ATP = carbamoyl phosphate + 2 ADP + phosphate + 2 H(+) [RHEA:18029]
Step 2 of 3: aspartate carbamoyltransferase (EC 2.1.3.2). Genes: pyrB (FB384_004724, A0A839Y1F5)
  carbamoyl phosphate + L-aspartate = N-carbamoyl-L-aspartate + phosphate + H(+) [RHEA:20013]
Step 3 of 3: dihydroorotase (EC 3.5.2.3). Genes: pyrC (FB384_004725, A0A839Y0F1)
  (S)-dihydroorotate + H2O = N-carbamoyl-L-aspartate + H(+) [RHEA:24296]

Sub-pathway: orotate from (S)-dihydroorotate (quinone route)
Step 1 of 1: dihydroorotate dehydrogenase (quinone) (EC 1.3.5.2). Genes: pyrD (FB384_004008, A0A839XQT1)
  (S)-dihydroorotate + a quinone = orotate + a quinol [RHEA:30187]

Sub-pathway: UMP from orotate
Step 1 of 2: orotate phosphoribosyltransferase (EC 2.4.2.10). Genes: pyrE (FB384_001827, A0A839XQK6)
  orotidine 5'-phosphate + diphosphate = orotate + 5-phospho-alpha-D-ribose 1-diphosphate [RHEA:10380]
Step 2 of 2: orotidine-5'-phosphate decarboxylase (EC 4.1.1.23). Genes: pyrF (FB384_004729, A0A839XRE6)
  orotidine 5'-phosphate + H(+) = UMP + CO2 [RHEA:11596]
